EMBL GEMs Rhizobium flavum YW14: Glycine, serine, alanine, and threonine metabolism
Organism: Rhizobium flavum YW14
3 reactions and 3 genes.
The model file names no subsystems; reactions are grouped by the subsystem or pathway that their identifiers have in BiGG, VMH, KEGG or MetaCyc, so a group may be only a fragment of its pathway.

- L-Homoserine + Nicotinamide adenine dinucleotide <-> L-Aspartate 4-semialdehyde + H+ + Nicotinamide adenine dinucleotide - reduced in the cytosol. HSDx (EC 1.1.1.3), encoded by WP_077546509.1.
- L-Allo-threonine -> Acetaldehyde + Glycine in the cytosol. L-allo-Threonine Aldolase (EC 4.1.2.5), encoded by WP_077547113.1 or WP_077549683.1.
- L-Threonine -> Acetaldehyde + Glycine in the cytosol. Threonine aldolase (EC 4.1.2.5), encoded by WP_077547113.1 or WP_077549683.1.

Genes: WP_077546509.1, WP_077547113.1, WP_077549683.1